EIF5A hypusination in Yamadazyma tenuis ATCC 10573

Class: Protein modification. Proteins placed by automatic annotation (unreviewed entries).

Member: deoxyhypusine monooxygenase (EC 1.14.99.29). Genes: LIA1 (CANTEDRAFT_113656, G3B176)
  [eIF5A protein]-deoxyhypusine + AH2 + O2 = [eIF5A protein]-hypusine + A + H2O [RHEA:14101]
